Regulon: Eucgr.G02163 targets (part 4 of 7)
Species: Eucalyptus grandis
Database: PlantRegMap
Method: promoter scan with the factor's binding motif, no further support

Genes with the motif in their promoter, continued:
Eucgr.K02333 Eucgr.D00412 Eucgr.H02452 Eucgr.H01976 Eucgr.K03253 Eucgr.C02534 Eucgr.B01392 Eucgr.I01311 Eucgr.F03167 Eucgr.K02734 Eucgr.J02310 Eucgr.C02429 Eucgr.D01264 Eucgr.B03735 Eucgr.I01706 Eucgr.E02074 Eucgr.F01155 Eucgr.C03151 Eucgr.I00687 Eucgr.G01100 Eucgr.E03083 Eucgr.H02966 Eucgr.I02508 Eucgr.J02833 Eucgr.G01593
Eucgr.J01350 Eucgr.C00725 Eucgr.J02785 Eucgr.H01015 Eucgr.E01292 Eucgr.L03012 Eucgr.L01870 Eucgr.F02402 Eucgr.C01774 Eucgr.G02564 Eucgr.I02122 Eucgr.B03508 Eucgr.H02636 Eucgr.E03314 Eucgr.K00882 Eucgr.L01449 Eucgr.F02368 Eucgr.H01633 Eucgr.J02038 Eucgr.K00264 Eucgr.E00346 Eucgr.H04216 Eucgr.K00957 Eucgr.B02812 Eucgr.A02919
Eucgr.B00548 Eucgr.G01920 Eucgr.B03225 Eucgr.K00664 Eucgr.E03766 Eucgr.C00995 Eucgr.E02072 Eucgr.K01643 Eucgr.G01656 Eucgr.F04009 Eucgr.A01211 Eucgr.H03352 Eucgr.B00422 Eucgr.K03007 Eucgr.K01348 Eucgr.C02711 Eucgr.E01482 Eucgr.K00798 Eucgr.I01250 Eucgr.J02624 Eucgr.F01923 Eucgr.C02309 Eucgr.C04173 Eucgr.I00194 Eucgr.B02313
Eucgr.H00404 Eucgr.G03395 Eucgr.E04141 Eucgr.J01308 Eucgr.F00144 Eucgr.J01989 Eucgr.G01148 Eucgr.K01945 Eucgr.B03916 Eucgr.F04353 Eucgr.L00901 Eucgr.A02050 Eucgr.H04233 Eucgr.C01876 Eucgr.B03000 Eucgr.B00656 Eucgr.C01970 Eucgr.G02835 Eucgr.D00001 Eucgr.C03259 Eucgr.K01166 Eucgr.H04631 Eucgr.K01224 Eucgr.G03419 Eucgr.K03339
Eucgr.J00381 Eucgr.F04158 Eucgr.E01470 Eucgr.A00129 Eucgr.C03530 Eucgr.H02852 Eucgr.F03116 Eucgr.F01386 Eucgr.L01166 Eucgr.B01665 Eucgr.L00066 Eucgr.A00893 Eucgr.E03416 Eucgr.B00612 Eucgr.D01958 Eucgr.L00584 Eucgr.I00701 Eucgr.F02957 Eucgr.E04055 Eucgr.D02514 Eucgr.A02185 Eucgr.B03832 Eucgr.E04094 Eucgr.B01513 Eucgr.E02981
Eucgr.K01124 Eucgr.A02961 Eucgr.B00260 Eucgr.F04473 Eucgr.E01783 Eucgr.E00133 Eucgr.G00689 Eucgr.A02728 Eucgr.L01473 Eucgr.G03035 Eucgr.G01196 Eucgr.D01979 Eucgr.B02665 Eucgr.K00040 Eucgr.F04203 Eucgr.H04503 Eucgr.K00984 Eucgr.I02357 Eucgr.D02568 Eucgr.C02326 Eucgr.I01906 Eucgr.F00482 Eucgr.I00709 Eucgr.A02311 Eucgr.L00003
Eucgr.A02044 Eucgr.C03707 Eucgr.C03064 Eucgr.K01483 Eucgr.K01183 Eucgr.C04018 Eucgr.H03358 Eucgr.D00729 Eucgr.D02128 Eucgr.A01417 Eucgr.D01685 Eucgr.B02434 Eucgr.B01284 Eucgr.G02295 Eucgr.F02213 Eucgr.E00078 Eucgr.B03823 Eucgr.D02018 Eucgr.E01763 Eucgr.H00921 Eucgr.K00448 Eucgr.H00389 Eucgr.G00883 Eucgr.E00847 Eucgr.K03055
Eucgr.H04963 Eucgr.C00153 Eucgr.K00649 Eucgr.A02960 Eucgr.L00994 Eucgr.L03437 Eucgr.G02812 Eucgr.L03338 Eucgr.F03788 Eucgr.F03704 Eucgr.A02608 Eucgr.B01527 Eucgr.K02247 Eucgr.F03860 Eucgr.G01708 Eucgr.C02127 Eucgr.A02503 Eucgr.H02290 Eucgr.F03859 Eucgr.A01410 Eucgr.E04005 Eucgr.A01451 Eucgr.D00632 Eucgr.G00640 Eucgr.J01292
Eucgr.C02535 Eucgr.G00959 Eucgr.H01683 Eucgr.H04313 Eucgr.L02006 Eucgr.A01471 Eucgr.E00882 Eucgr.G00895 Eucgr.H01160 Eucgr.E01755 Eucgr.A01494 Eucgr.G03030 Eucgr.B02238 Eucgr.B00693 Eucgr.I01445 Eucgr.C00213 Eucgr.I00183 Eucgr.B02853 Eucgr.C00564 Eucgr.I01425 Eucgr.J01523 Eucgr.F04314 Eucgr.H01074 Eucgr.C01939 Eucgr.C04164
Eucgr.L02885 Eucgr.K01425 Eucgr.F01381 Eucgr.I01536 Eucgr.C03944 Eucgr.B03305 Eucgr.G02632 Eucgr.B00274 Eucgr.G01181 Eucgr.C03055 Eucgr.A00114 Eucgr.H03357 Eucgr.I01863 Eucgr.A02112 Eucgr.I01545 Eucgr.J00930 Eucgr.C00386 Eucgr.G02719 Eucgr.C00546 Eucgr.A02430 Eucgr.F01899 Eucgr.G03207 Eucgr.K00456 Eucgr.J01426 Eucgr.B03467
Eucgr.A00911 Eucgr.B00998 Eucgr.D00925 Eucgr.F00211 Eucgr.C00398 Eucgr.H03642 Eucgr.B03476 Eucgr.H02599 Eucgr.A00909 Eucgr.K01866 Eucgr.A01731 Eucgr.K03211 Eucgr.L02054 Eucgr.C01300 Eucgr.D02347 Eucgr.E03884 Eucgr.C01675 Eucgr.B01700 Eucgr.H01151 Eucgr.J02226 Eucgr.L02704 Eucgr.H04315 Eucgr.L03092 Eucgr.J00241 Eucgr.J02825
Eucgr.C00960 Eucgr.E01347 Eucgr.F02353 Eucgr.D00128 Eucgr.C01623 Eucgr.H03968 Eucgr.D00295 Eucgr.I00556 Eucgr.F01064 Eucgr.B03464 Eucgr.H00602 Eucgr.F01449 Eucgr.A02289 Eucgr.D01792 Eucgr.F02835 Eucgr.H00828 Eucgr.D00582 Eucgr.K00001 Eucgr.J01039 Eucgr.C03172 Eucgr.H00830 Eucgr.J03141 Eucgr.G03278 Eucgr.K02138 Eucgr.I01232
Eucgr.G00710 Eucgr.J02766 Eucgr.B00369 Eucgr.D01995 Eucgr.C02511 Eucgr.A01571 Eucgr.F03101 Eucgr.L00190 Eucgr.B01759 Eucgr.K02892 Eucgr.K00076 Eucgr.D02382 Eucgr.F02609 Eucgr.K02297 Eucgr.F02202 Eucgr.L00845 Eucgr.I02376 Eucgr.B02377 Eucgr.B01917 Eucgr.B03173 Eucgr.A02588 Eucgr.A00418 Eucgr.B03206 Eucgr.A01523 Eucgr.E03828
Eucgr.E04024 Eucgr.J00416 Eucgr.C00717 Eucgr.E01708 Eucgr.H04262 Eucgr.I00378 Eucgr.H04956 Eucgr.G01617 Eucgr.J01940 Eucgr.C01807 Eucgr.A02296 Eucgr.G01140 Eucgr.F04354 Eucgr.C00638 Eucgr.D01395 Eucgr.B00488 Eucgr.H04736 Eucgr.C03175 Eucgr.E00176 Eucgr.E00106 Eucgr.G02560 Eucgr.B02749 Eucgr.I00805 Eucgr.I02158 Eucgr.E04015
Eucgr.A00836 Eucgr.C02177 Eucgr.H04502 Eucgr.B02249 Eucgr.F01245 Eucgr.J02571 Eucgr.L03582 Eucgr.B03483 Eucgr.D02576 Eucgr.F01665 Eucgr.B00172 Eucgr.H00443 Eucgr.F02149 Eucgr.F00464 Eucgr.J00383 Eucgr.J00747 Eucgr.D02566 Eucgr.D02280 Eucgr.G03374 Eucgr.B02373 Eucgr.D02642 Eucgr.I01624 Eucgr.C00116 Eucgr.D01567 Eucgr.J00913
Eucgr.L03598 Eucgr.E03051 Eucgr.C00459 Eucgr.K02940 Eucgr.F01559 Eucgr.C02724 Eucgr.B00089 Eucgr.K02103 Eucgr.F00750 Eucgr.E04179 Eucgr.A01770 Eucgr.D02266 Eucgr.I01796 Eucgr.E02789 Eucgr.B01027 Eucgr.B02439 Eucgr.F00532 Eucgr.K00266 Eucgr.A02562 Eucgr.C02781 Eucgr.F04125 Eucgr.G03143 Eucgr.H00253 Eucgr.J00003 Eucgr.I00559
Eucgr.G02863 Eucgr.H00023 Eucgr.G00093 Eucgr.B00956 Eucgr.H02282 Eucgr.B01816 Eucgr.K00039 Eucgr.K02891 Eucgr.B03289 Eucgr.E03370 Eucgr.I02488 Eucgr.K00087 Eucgr.A02127 Eucgr.C01037 Eucgr.L02325 Eucgr.B01121 Eucgr.F04328 Eucgr.G00874 Eucgr.H02338 Eucgr.K01460 Eucgr.H04205 Eucgr.K02213 Eucgr.J01193 Eucgr.C02709 Eucgr.D01455
Eucgr.A00598 Eucgr.C02513 Eucgr.K01929 Eucgr.F02717 Eucgr.E01725 Eucgr.C01728 Eucgr.B02149 Eucgr.J03126 Eucgr.D01744 Eucgr.G02772 Eucgr.L03143 Eucgr.E02682 Eucgr.G02410 Eucgr.L00150 Eucgr.J00899 Eucgr.F03568 Eucgr.L00817 Eucgr.K01430 Eucgr.K00530 Eucgr.I01792 Eucgr.K01317 Eucgr.H01106 Eucgr.E00047 Eucgr.F01507 Eucgr.K01902
Eucgr.F02955 Eucgr.L01995 Eucgr.G02006 Eucgr.K02086 Eucgr.J01605 Eucgr.H00929 Eucgr.B01460 Eucgr.E00604 Eucgr.G01731 Eucgr.I00037 Eucgr.H00652 Eucgr.C01396 Eucgr.B01919 Eucgr.B00367 Eucgr.A02322 Eucgr.L01371 Eucgr.C02950 Eucgr.A01737 Eucgr.K00768 Eucgr.L00403 Eucgr.H04412 Eucgr.C04345 Eucgr.J00024 Eucgr.H05036 Eucgr.J01362
Eucgr.F00840 Eucgr.A00118 Eucgr.C02311 Eucgr.H01772 Eucgr.C04333 Eucgr.C02436 Eucgr.H04826 Eucgr.H01539 Eucgr.K00247 Eucgr.E01475 Eucgr.D02099 Eucgr.D00992 Eucgr.H04435 Eucgr.C01379 Eucgr.D01066 Eucgr.A01178 Eucgr.C02579 Eucgr.F02776 Eucgr.H02657 Eucgr.K03414 Eucgr.J00538 Eucgr.J01396 Eucgr.J01772 Eucgr.B02510 Eucgr.B01380
Eucgr.A02259 Eucgr.F03949 Eucgr.K02809 Eucgr.H03908 Eucgr.G01397 Eucgr.H03974 Eucgr.J02428 Eucgr.E03296 Eucgr.I01972 Eucgr.I01621 Eucgr.F00267 Eucgr.H00674 Eucgr.J01164 Eucgr.J00006 Eucgr.H02919 Eucgr.B00614 Eucgr.C01181 Eucgr.A02904 Eucgr.H02770 Eucgr.J00577 Eucgr.F03982 Eucgr.J00217 Eucgr.A01979 Eucgr.G03206 Eucgr.C01814
Eucgr.A01469 Eucgr.I02146 Eucgr.F03171 Eucgr.G01961 Eucgr.A02983 Eucgr.I02727 Eucgr.F00990 Eucgr.B00865 Eucgr.I01287 Eucgr.E01909 Eucgr.F03304 Eucgr.E03866 Eucgr.G01931 Eucgr.H00971 Eucgr.H01262 Eucgr.H03690 Eucgr.L01026 Eucgr.E02212 Eucgr.C00292 Eucgr.F01534 Eucgr.I00547 Eucgr.E02499 Eucgr.E00550 Eucgr.G00084 Eucgr.F02383
Eucgr.C02742 Eucgr.A01816 Eucgr.J03168 Eucgr.D00870 Eucgr.H02701 Eucgr.C04227 Eucgr.E02451 Eucgr.F00805 Eucgr.H02702 Eucgr.C04216 Eucgr.B00868 Eucgr.B00744 Eucgr.G01684 Eucgr.L01968 Eucgr.A01526 Eucgr.F03205 Eucgr.H01809 Eucgr.E01220 Eucgr.E03956 Eucgr.K01506 Eucgr.A02863 Eucgr.L01644 Eucgr.G01756 Eucgr.J02761 Eucgr.A00963
Eucgr.G00555 Eucgr.K01300 Eucgr.H03400 Eucgr.C04372 Eucgr.K03600 Eucgr.H04684 Eucgr.C01230 Eucgr.A01874 Eucgr.K01525 Eucgr.B03616 Eucgr.D01094 Eucgr.H03158 Eucgr.E00447 Eucgr.G02936 Eucgr.L02495 Eucgr.G02285 Eucgr.H02939 Eucgr.H02009 Eucgr.K00295 Eucgr.D01973 Eucgr.D00960 Eucgr.B02503 Eucgr.J00775 Eucgr.H01384 Eucgr.G00989
Eucgr.I01308 Eucgr.D01508 Eucgr.I01279 Eucgr.L01578 Eucgr.H03961 Eucgr.D02612 Eucgr.C02503 Eucgr.H02628 Eucgr.H01324 Eucgr.C02102 Eucgr.C00351 Eucgr.G02552 Eucgr.D00430 Eucgr.B03561 Eucgr.C02782 Eucgr.F00376 Eucgr.E01836 Eucgr.C04023 Eucgr.K01997 Eucgr.H04288 Eucgr.B00852 Eucgr.G00806 Eucgr.F02797 Eucgr.H00387 Eucgr.F01755
Eucgr.E03167 Eucgr.A00396 Eucgr.A01447 Eucgr.L00621 Eucgr.H01226 Eucgr.H04712 Eucgr.C01783 Eucgr.K03446 Eucgr.G02278 Eucgr.J01348 Eucgr.F03793 Eucgr.J02389 Eucgr.B00398 Eucgr.C01788 Eucgr.F02464 Eucgr.B01491 Eucgr.J00574 Eucgr.D01171 Eucgr.J00701 Eucgr.H00133 Eucgr.B02873 Eucgr.G01690 Eucgr.J03040 Eucgr.H04719 Eucgr.L02217
Eucgr.L01879 Eucgr.I00470 Eucgr.F02676 Eucgr.F01780 Eucgr.K02796 Eucgr.C02624 Eucgr.K02027 Eucgr.D02164 Eucgr.H00931 Eucgr.L02675 Eucgr.H00296 Eucgr.K00478 Eucgr.F03037 Eucgr.K02126 Eucgr.H04362 Eucgr.F03004 Eucgr.B03470 Eucgr.L01905 Eucgr.F03543 Eucgr.J01921 Eucgr.F03172 Eucgr.I01937 Eucgr.E04371 Eucgr.D01990 Eucgr.F02176
Eucgr.F01983 Eucgr.B00373 Eucgr.F02273 Eucgr.C02729 Eucgr.F03102 Eucgr.B00710 Eucgr.H03577 Eucgr.A01432 Eucgr.C01138 Eucgr.F02317 Eucgr.C00358 Eucgr.B03562 Eucgr.F01070 Eucgr.B01453 Eucgr.C01945 Eucgr.D00554 Eucgr.A01247 Eucgr.A00868 Eucgr.K00757 Eucgr.A02559 Eucgr.J00945 Eucgr.K01274 Eucgr.G01261 Eucgr.B00438 Eucgr.E00372
Eucgr.A02348 Eucgr.K01336 Eucgr.H01714 Eucgr.F00979 Eucgr.J02060 Eucgr.F04059 Eucgr.A00253 Eucgr.B03533 Eucgr.G00065 Eucgr.L02461 Eucgr.K02033 Eucgr.H02316 Eucgr.I01726 Eucgr.E01811 Eucgr.G01968 Eucgr.E01008 Eucgr.D02523 Eucgr.E00876 Eucgr.I01388 Eucgr.J01289 Eucgr.K00421 Eucgr.K01146 Eucgr.D02193 Eucgr.K01918 Eucgr.J00952
Eucgr.I01170 Eucgr.G00319 Eucgr.D01681 Eucgr.C02963 Eucgr.G00620 Eucgr.B03417 Eucgr.E00708 Eucgr.J01067 Eucgr.A01182 Eucgr.K01517 Eucgr.C02858 Eucgr.L01384 Eucgr.B03529 Eucgr.D00084 Eucgr.B03138 Eucgr.A00192 Eucgr.C04150 Eucgr.I00095 Eucgr.J02114 Eucgr.J02974 Eucgr.D00466 Eucgr.D01127 Eucgr.I02380 Eucgr.J00985 Eucgr.A02126
Eucgr.F02703 Eucgr.F00686 Eucgr.D02150 Eucgr.J02205 Eucgr.F01674 Eucgr.A02891 Eucgr.J00158 Eucgr.E04313 Eucgr.A02475 Eucgr.H01071 Eucgr.L01017 Eucgr.F01128 Eucgr.D01378 Eucgr.J01351 Eucgr.K00760 Eucgr.I02080 Eucgr.E00663 Eucgr.E02109 Eucgr.C03943 Eucgr.J00644 Eucgr.D00288 Eucgr.C03729 Eucgr.D02339 Eucgr.K02383 Eucgr.L03599
Eucgr.H00252 Eucgr.F00407 Eucgr.G02194 Eucgr.L01230 Eucgr.B01342 Eucgr.L00960 Eucgr.I00445 Eucgr.H02125 Eucgr.E00802 Eucgr.I02747 Eucgr.D01905 Eucgr.D02644 Eucgr.L01029 Eucgr.D02320 Eucgr.B00559 Eucgr.D01323 Eucgr.F02000 Eucgr.K00319 Eucgr.G02969 Eucgr.G01670 Eucgr.D02327 Eucgr.H03483 Eucgr.D02166 Eucgr.B00039 Eucgr.K03156
Eucgr.K02195 Eucgr.I02329 Eucgr.B02808 Eucgr.H04111 Eucgr.E04194 Eucgr.F01088 Eucgr.H02904 Eucgr.I01787 Eucgr.A02614 Eucgr.L00560 Eucgr.G01224 Eucgr.F03241 Eucgr.A00763 Eucgr.J03096 Eucgr.B03263 Eucgr.J01990 Eucgr.K02044 Eucgr.B00141 Eucgr.B01157 Eucgr.D01952 Eucgr.E00484 Eucgr.B02251 Eucgr.J02809 Eucgr.H00957 Eucgr.F03313
Eucgr.C03731 Eucgr.K02307 Eucgr.A02565 Eucgr.D02372 Eucgr.H04532 Eucgr.D00737 Eucgr.A01647 Eucgr.K02991 Eucgr.F01411 Eucgr.F02404 Eucgr.J00109 Eucgr.C02147 Eucgr.D02540 Eucgr.E01100 Eucgr.C02284 Eucgr.F02057 Eucgr.A00506 Eucgr.C04105 Eucgr.B03941 Eucgr.F03692 Eucgr.L01859 Eucgr.G01088 Eucgr.B01436 Eucgr.J00476 Eucgr.K02494
Eucgr.G00610 Eucgr.E01510 Eucgr.D00099 Eucgr.F01603 Eucgr.H00309 Eucgr.K00413 Eucgr.J02598 Eucgr.B01719 Eucgr.H04113 Eucgr.A01121 Eucgr.D02073 Eucgr.G01442 Eucgr.G01753 Eucgr.H00547 Eucgr.C04323 Eucgr.K01295 Eucgr.D00205 Eucgr.A01553 Eucgr.I01452 Eucgr.K00204 Eucgr.K03196 Eucgr.E02876 Eucgr.C00620 Eucgr.K03183 Eucgr.A02028
Eucgr.C00762 Eucgr.F00498 Eucgr.B00746 Eucgr.C03634 Eucgr.H02274 Eucgr.F01471 Eucgr.C00137 Eucgr.E02691 Eucgr.H00961 Eucgr.A01325 Eucgr.J00180 Eucgr.E00630 Eucgr.K02463 Eucgr.B01577 Eucgr.F03190 Eucgr.G01997 Eucgr.F02256 Eucgr.F00516 Eucgr.H04550 Eucgr.F03311 Eucgr.A02965 Eucgr.F00413 Eucgr.F03335 Eucgr.C03529 Eucgr.G01343
Eucgr.H00294 Eucgr.J02111 Eucgr.K03115 Eucgr.B01767 Eucgr.K00085 Eucgr.F03463 Eucgr.G01900 Eucgr.G03264 Eucgr.K00048 Eucgr.A01801 Eucgr.A02896 Eucgr.H00624 Eucgr.K03109 Eucgr.C00958 Eucgr.I01406 Eucgr.C03303 Eucgr.C03760 Eucgr.J02885 Eucgr.C03768 Eucgr.A00074 Eucgr.G03290 Eucgr.E00660 Eucgr.G03197 Eucgr.D01179 Eucgr.A02195
Eucgr.G00456 Eucgr.K02496 Eucgr.E01632 Eucgr.H01806 Eucgr.C01148 Eucgr.H00716 Eucgr.B01362 Eucgr.A01600 Eucgr.H00481 Eucgr.K00262 Eucgr.B02479 Eucgr.G02793 Eucgr.C01604 Eucgr.D01069 Eucgr.B03346 Eucgr.J02242 Eucgr.L03170 Eucgr.A02546 Eucgr.L02749 Eucgr.F00875 Eucgr.E02511 Eucgr.E01913 Eucgr.K02698 Eucgr.J02975 Eucgr.B03203
Eucgr.J02221 Eucgr.F04480 Eucgr.E03246 Eucgr.J01558 Eucgr.A01425 Eucgr.C03998 Eucgr.G02069 Eucgr.G02192 Eucgr.I02600 Eucgr.K01331 Eucgr.I01437 Eucgr.K03422 Eucgr.J03135 Eucgr.C00190 Eucgr.F01065 Eucgr.G01710 Eucgr.G00022 Eucgr.H00584 Eucgr.I00204 Eucgr.H04600 Eucgr.E01961 Eucgr.E02122 Eucgr.H04542 Eucgr.I01724 Eucgr.E03929
Eucgr.B01386 Eucgr.E00323 Eucgr.K03393 Eucgr.B01481 Eucgr.F01084 Eucgr.H04611 Eucgr.C04014 Eucgr.K02465 Eucgr.C00467 Eucgr.A02149 Eucgr.B03053 Eucgr.C01801 Eucgr.A01587 Eucgr.J02889 Eucgr.I00212 Eucgr.J02392 Eucgr.F01619 Eucgr.D02172 Eucgr.C02911 Eucgr.E01611 Eucgr.A00325 Eucgr.D00402 Eucgr.F03491 Eucgr.C01868 Eucgr.E02627
Eucgr.C02298 Eucgr.F01259 Eucgr.E04108 Eucgr.I02389 Eucgr.F03955 Eucgr.K03432 Eucgr.D00817 Eucgr.G01889 Eucgr.K01801 Eucgr.I02318 Eucgr.E00234 Eucgr.F00223 Eucgr.A00945 Eucgr.B03911 Eucgr.K03330 Eucgr.C01703 Eucgr.C04148 Eucgr.I02526 Eucgr.H00101 Eucgr.J00840 Eucgr.B03759 Eucgr.L03594 Eucgr.G03398 Eucgr.I01955 Eucgr.A00643
Eucgr.L03440 Eucgr.B02403 Eucgr.E00821 Eucgr.L02977 Eucgr.C02574 Eucgr.F00718 Eucgr.G03362 Eucgr.L02279 Eucgr.C00350 Eucgr.K00544 Eucgr.I02609 Eucgr.C03421 Eucgr.H02973 Eucgr.C02692 Eucgr.H02992 Eucgr.D01640 Eucgr.E02240 Eucgr.C01219 Eucgr.E00841 Eucgr.D00751 Eucgr.E00803 Eucgr.D00139 Eucgr.A02035 Eucgr.A01418 Eucgr.A02026
Eucgr.L01381 Eucgr.H01334 Eucgr.G03056 Eucgr.I00421 Eucgr.C03031 Eucgr.F03152 Eucgr.K02800 Eucgr.B01294 Eucgr.H01350 Eucgr.K01367 Eucgr.E00504 Eucgr.H01763 Eucgr.I02619 Eucgr.J00457 Eucgr.E01954 Eucgr.H04082 Eucgr.B00644 Eucgr.G01985 Eucgr.D01849 Eucgr.K01081 Eucgr.K00318 Eucgr.F04299 Eucgr.C00956 Eucgr.H04385 Eucgr.F03529
Eucgr.L00156 Eucgr.F02146 Eucgr.A02519 Eucgr.C01067 Eucgr.I00158 Eucgr.A01990 Eucgr.L03273 Eucgr.A00269 Eucgr.H03956 Eucgr.B00429 Eucgr.C02792 Eucgr.A01099 Eucgr.J01252 Eucgr.E02663 Eucgr.C03313 Eucgr.I01050 Eucgr.F02667 Eucgr.L01466 Eucgr.F03679 Eucgr.K00930 Eucgr.H04609 Eucgr.D02495 Eucgr.G01725 Eucgr.B02024 Eucgr.K03053
Eucgr.H01072 Eucgr.J00864 Eucgr.K03499 Eucgr.G02159 Eucgr.D01354 Eucgr.K02860 Eucgr.F02756 Eucgr.G02995 Eucgr.A01863 Eucgr.H01333 Eucgr.B02907 Eucgr.A02581 Eucgr.G02220 Eucgr.H04476 Eucgr.G02108 Eucgr.C02301 Eucgr.L02888 Eucgr.F01131 Eucgr.H00420 Eucgr.D01673 Eucgr.J00786 Eucgr.H03835 Eucgr.H04930 Eucgr.L02379 Eucgr.C00944
Eucgr.K03562 Eucgr.K02593 Eucgr.A00479 Eucgr.A00493 Eucgr.B03411 Eucgr.F03924 Eucgr.K03098 Eucgr.F03561 Eucgr.E01250 Eucgr.F01960 Eucgr.I01562 Eucgr.C02231 Eucgr.K00852 Eucgr.E03080 Eucgr.D00694 Eucgr.G02413 Eucgr.F02686 Eucgr.G03195 Eucgr.J01123 Eucgr.L02710 Eucgr.C03610 Eucgr.L02894 Eucgr.G01161 Eucgr.G01499 Eucgr.H00748
Eucgr.E00045 Eucgr.F02504 Eucgr.H01696 Eucgr.L02796 Eucgr.H02116 Eucgr.G02193 Eucgr.H02544 Eucgr.C03288 Eucgr.K02117 Eucgr.J02457 Eucgr.C02671 Eucgr.E02040 Eucgr.J03202 Eucgr.D02508 Eucgr.A02854 Eucgr.E02869 Eucgr.E01451 Eucgr.D00907 Eucgr.C00745 Eucgr.H03217 Eucgr.J01594 Eucgr.K01171 Eucgr.B02470 Eucgr.E00406 Eucgr.A00210
Eucgr.J00290 Eucgr.G02107 Eucgr.F01094 Eucgr.H01299 Eucgr.H00920 Eucgr.B00147 Eucgr.J01553 Eucgr.L03302 Eucgr.H01952 Eucgr.H01779 Eucgr.G00838 Eucgr.D02433 Eucgr.J01083 Eucgr.H03927 Eucgr.E04076 Eucgr.I02434 Eucgr.L01547 Eucgr.E01425 Eucgr.H02816 Eucgr.I00914 Eucgr.B04012 Eucgr.F04068 Eucgr.E01077 Eucgr.K02357 Eucgr.A01297
Eucgr.I01105 Eucgr.F03418 Eucgr.I02039 Eucgr.D02035 Eucgr.B02359 Eucgr.D00821 Eucgr.B03212 Eucgr.K01913 Eucgr.I00819 Eucgr.L02922 Eucgr.F03396 Eucgr.L02503 Eucgr.F01338 Eucgr.A02884 Eucgr.K01489 Eucgr.I00343 Eucgr.A01783 Eucgr.H01817 Eucgr.F03420 Eucgr.H00586 Eucgr.L00861 Eucgr.I01255 Eucgr.F02533 Eucgr.D01615 Eucgr.J00159
Eucgr.A01226 Eucgr.F03128 Eucgr.E00433 Eucgr.D02276 Eucgr.H00235 Eucgr.C03454 Eucgr.C04395 Eucgr.I01256 Eucgr.F02243 Eucgr.J00264 Eucgr.F00317 Eucgr.F02825 Eucgr.K03316 Eucgr.B01235 Eucgr.D00167 Eucgr.C02434 Eucgr.D00267 Eucgr.L00325 Eucgr.D00478 Eucgr.K00740 Eucgr.E03640 Eucgr.D00309 Eucgr.J02411 Eucgr.I02295 Eucgr.J02127
Eucgr.G00356 Eucgr.D01959 Eucgr.J02500 Eucgr.B01106 Eucgr.I00479 Eucgr.K00628 Eucgr.C03289 Eucgr.G02081 Eucgr.I00296 Eucgr.D01864 Eucgr.L03491 Eucgr.G01464 Eucgr.F01820 Eucgr.I02115 Eucgr.K02062 Eucgr.D00735 Eucgr.C02611 Eucgr.F00214 Eucgr.B02482 Eucgr.D02241 Eucgr.C00908 Eucgr.H04049 Eucgr.K00380 Eucgr.K02097 Eucgr.K02443
Eucgr.I00167 Eucgr.B01587 Eucgr.F01287 Eucgr.H02105 Eucgr.H02306 Eucgr.G01830 Eucgr.J02448 Eucgr.B01949 Eucgr.F01781 Eucgr.D02390 Eucgr.L00211 Eucgr.K02179 Eucgr.F01525 Eucgr.E00871 Eucgr.J02063 Eucgr.K02908 Eucgr.H04452 Eucgr.A02832 Eucgr.F04116 Eucgr.I02220 Eucgr.E02968 Eucgr.K01423 Eucgr.E04287 Eucgr.H04674 Eucgr.H02597
Eucgr.L00540 Eucgr.F03670 Eucgr.J01309 Eucgr.A00492 Eucgr.L01307 Eucgr.A02594 Eucgr.H00460 Eucgr.B00564 Eucgr.C00596 Eucgr.J02976 Eucgr.L01603 Eucgr.C01065 Eucgr.H03515 Eucgr.C03706 Eucgr.F03588 Eucgr.K02140 Eucgr.A01680 Eucgr.F03436 Eucgr.C01254 Eucgr.F01224 Eucgr.C01403 Eucgr.A02598 Eucgr.J01082 Eucgr.H01711 Eucgr.K03606
Eucgr.E01281 Eucgr.H04561 Eucgr.E01990 Eucgr.A01436 Eucgr.G01626 Eucgr.F04242 Eucgr.J00387 Eucgr.D00980 Eucgr.J00735 Eucgr.D00567 Eucgr.G00247 Eucgr.I01278 Eucgr.H02477 Eucgr.B02133 Eucgr.D02283 Eucgr.I01413 Eucgr.F00462 Eucgr.H03714 Eucgr.B02811 Eucgr.F02039 Eucgr.G02316 Eucgr.J03182 Eucgr.H01169 Eucgr.H04655 Eucgr.E01176
Eucgr.K01754 Eucgr.B00741 Eucgr.G03218 Eucgr.H02832 Eucgr.J02390 Eucgr.J00404 Eucgr.C01806 Eucgr.F01080 Eucgr.K01949 Eucgr.D01414 Eucgr.D00577 Eucgr.K00092 Eucgr.D01630 Eucgr.C03911 Eucgr.F00410 Eucgr.L00310 Eucgr.K01603 Eucgr.B03519 Eucgr.J01180 Eucgr.D01304 Eucgr.I02476 Eucgr.D00975 Eucgr.D02037 Eucgr.E01631 Eucgr.H03255
Eucgr.K01595 Eucgr.G00756 Eucgr.K03239 Eucgr.B03089 Eucgr.C03203 Eucgr.F02276 Eucgr.G03219 Eucgr.F00200 Eucgr.H02911 Eucgr.K01542 Eucgr.K02255 Eucgr.J01095 Eucgr.B03767 Eucgr.F02954 Eucgr.J01171 Eucgr.C02864 Eucgr.I01874 Eucgr.C00893 Eucgr.J00278 Eucgr.I02350 Eucgr.F02100 Eucgr.F00049 Eucgr.C01711 Eucgr.K02470 Eucgr.K01144
Eucgr.B02720 Eucgr.L00401 Eucgr.I00609 Eucgr.B03208 Eucgr.H03085 Eucgr.J02714 Eucgr.G03080 Eucgr.A02639 Eucgr.H00762 Eucgr.J00106 Eucgr.H01033 Eucgr.C04160 Eucgr.D00969 Eucgr.B02627 Eucgr.F02580 Eucgr.J02267 Eucgr.A02750 Eucgr.C02539 Eucgr.J01948 Eucgr.F03042 Eucgr.H01487 Eucgr.F02586 Eucgr.C01253 Eucgr.I01101 Eucgr.I02505
Eucgr.C02955 Eucgr.I00720 Eucgr.D02667 Eucgr.B00840 Eucgr.E01878 Eucgr.H03410 Eucgr.G00415 Eucgr.B02540 Eucgr.E03447 Eucgr.H01803 Eucgr.H05097 Eucgr.F02207 Eucgr.K02418 Eucgr.E02482 Eucgr.C02605 Eucgr.I00379 Eucgr.B02957 Eucgr.A02975 Eucgr.E01146 Eucgr.B00668 Eucgr.D00877 Eucgr.G03217 Eucgr.C03799 Eucgr.H01611 Eucgr.E00325
Eucgr.H02914 Eucgr.E00315 Eucgr.F02589 Eucgr.K03382 Eucgr.I00314 Eucgr.D02383 Eucgr.H04389 Eucgr.D01067 Eucgr.C03042 Eucgr.B02200 Eucgr.G01746 Eucgr.A01435 Eucgr.C04214 Eucgr.A01200 Eucgr.F00222 Eucgr.I01633 Eucgr.H00585 Eucgr.K01253 Eucgr.L02728 Eucgr.J01618 Eucgr.E02715 Eucgr.B03525 Eucgr.E00338 Eucgr.D02161 Eucgr.J01038
Eucgr.H00836 Eucgr.I01043 Eucgr.D00012 Eucgr.G02736 Eucgr.H00461 Eucgr.K01094 Eucgr.H01879 Eucgr.K03210 Eucgr.H01125 Eucgr.F03926 Eucgr.I01979 Eucgr.C00979 Eucgr.J00762 Eucgr.E00285 Eucgr.C00797 Eucgr.K01234 Eucgr.J02081 Eucgr.J01637 Eucgr.H04828 Eucgr.E02414 Eucgr.A02225 Eucgr.H03321 Eucgr.I02416 Eucgr.J03039 Eucgr.H04332
Eucgr.H00651 Eucgr.C01105 Eucgr.I02291 Eucgr.C03766 Eucgr.H00143 Eucgr.F03395 Eucgr.C02966 Eucgr.H04838 Eucgr.F01119 Eucgr.F03551 Eucgr.L02357 Eucgr.H01068 Eucgr.G02440 Eucgr.B03520 Eucgr.K03576 Eucgr.L00048 Eucgr.D02299 Eucgr.K01806 Eucgr.F04216 Eucgr.K02566 Eucgr.L02618 Eucgr.D01653 Eucgr.I02780 Eucgr.A02086 Eucgr.E00188
Eucgr.C03532 Eucgr.A01525 Eucgr.K02859 Eucgr.A00099 Eucgr.F00981 Eucgr.G02270 Eucgr.A02940 Eucgr.C02208 Eucgr.C03809 Eucgr.D01063 Eucgr.J00777 Eucgr.G00728 Eucgr.F02035 Eucgr.F02154 Eucgr.A01665 Eucgr.F01212 Eucgr.K03060 Eucgr.H02016 Eucgr.K00561 Eucgr.H00847 Eucgr.E03226 Eucgr.B03811 Eucgr.A01998 Eucgr.H02305 Eucgr.A00261
Eucgr.B00489 Eucgr.H03425 Eucgr.G01782 Eucgr.D01987 Eucgr.C03196 Eucgr.C02396 Eucgr.F00086 Eucgr.F03337 Eucgr.I00076 Eucgr.F00118 Eucgr.L00011 Eucgr.A02858 Eucgr.A01948 Eucgr.F04391 Eucgr.B00127 Eucgr.D00196 Eucgr.F04464 Eucgr.I02090 Eucgr.G02855 Eucgr.F01695 Eucgr.L02064 Eucgr.K02966 Eucgr.I00925 Eucgr.J00320 Eucgr.G03384
Eucgr.I01627 Eucgr.A02303 Eucgr.G00376 Eucgr.G00233 Eucgr.A02410 Eucgr.E00982 Eucgr.G02775 Eucgr.J00946 Eucgr.J01364 Eucgr.F01727 Eucgr.I02666 Eucgr.B02362 Eucgr.H01260 Eucgr.C01731 Eucgr.D02490 Eucgr.H00855 Eucgr.C00907 Eucgr.F03863 Eucgr.J02760 Eucgr.F01069 Eucgr.K00146 Eucgr.E04363 Eucgr.F00390 Eucgr.L02822 Eucgr.H02292
Eucgr.A00549 Eucgr.H00298 Eucgr.B03514 Eucgr.I01309 Eucgr.C00748 Eucgr.I00380 Eucgr.B00708 Eucgr.H00297 Eucgr.G01689 Eucgr.C02604 Eucgr.F00316 Eucgr.G02477 Eucgr.J02294 Eucgr.E00399 Eucgr.G03212 Eucgr.D01358 Eucgr.E01185 Eucgr.E00820 Eucgr.C02688 Eucgr.F03613 Eucgr.D01766 Eucgr.J01882 Eucgr.F03222 Eucgr.F03096 Eucgr.H04349
Eucgr.B03564 Eucgr.J00270 Eucgr.G03407 Eucgr.L01569 Eucgr.E00589 Eucgr.E00526 Eucgr.K01710 Eucgr.D01827 Eucgr.C03403 Eucgr.H04883 Eucgr.G00178 Eucgr.D00706 Eucgr.I00316 Eucgr.D01125 Eucgr.C03057 Eucgr.H01212 Eucgr.C03181 Eucgr.C01849 Eucgr.H03719 Eucgr.H00990 Eucgr.K03533 Eucgr.A02107 Eucgr.I02583 Eucgr.L01200 Eucgr.H00490
Eucgr.B04009 Eucgr.B02794 Eucgr.B00995 Eucgr.L01278 Eucgr.H00303 Eucgr.D02359 Eucgr.K01751 Eucgr.E03265 Eucgr.L01010 Eucgr.F03987 Eucgr.K01474 Eucgr.I02399 Eucgr.E03044 Eucgr.A00159 Eucgr.J00259 Eucgr.A02721 Eucgr.C02728 Eucgr.K02343 Eucgr.F01978 Eucgr.G01510 Eucgr.G02356 Eucgr.I02577 Eucgr.H00613 Eucgr.C02679 Eucgr.A02822
Eucgr.H02619 Eucgr.A00428 Eucgr.F04107 Eucgr.K03293 Eucgr.C02498 Eucgr.B01311 Eucgr.F00412 Eucgr.G02904 Eucgr.I02312 Eucgr.I01993 Eucgr.C03845 Eucgr.B00567 Eucgr.I01531 Eucgr.C01294 Eucgr.I01596 Eucgr.D00008 Eucgr.E04227 Eucgr.K01528 Eucgr.K03190 Eucgr.K00861 Eucgr.L00512 Eucgr.H02383 Eucgr.C01022 Eucgr.G02396 Eucgr.D01181
Eucgr.F00420 Eucgr.C03723 Eucgr.B02515 Eucgr.B03583 Eucgr.B03585 Eucgr.D00033 Eucgr.D00284 Eucgr.B03565 Eucgr.I01559 Eucgr.E00099 Eucgr.B03039 Eucgr.D00622 Eucgr.I01514 Eucgr.I01926 Eucgr.F03829 Eucgr.J02231 Eucgr.I00715 Eucgr.K02855 Eucgr.G01982 Eucgr.D01601 Eucgr.I02410 Eucgr.J02285 Eucgr.C02816 Eucgr.A01101 Eucgr.H04264
Eucgr.B02433 Eucgr.F02017 Eucgr.K03561 Eucgr.H04140 Eucgr.F02773 Eucgr.H02217 Eucgr.J00521 Eucgr.A00083 Eucgr.F01542 Eucgr.G00985 Eucgr.B02634 Eucgr.B02288 Eucgr.F02754 Eucgr.B03382 Eucgr.K02193 Eucgr.F00183 Eucgr.G03061 Eucgr.G03280 Eucgr.A02154 Eucgr.E01260 Eucgr.K00068 Eucgr.L02107 Eucgr.H00111 Eucgr.K03395 Eucgr.C04371
Eucgr.K00573 Eucgr.K03315 Eucgr.L02065 Eucgr.G00489 Eucgr.D01515 Eucgr.B02355 Eucgr.B03054 Eucgr.F02864 Eucgr.C03414 Eucgr.C02488 Eucgr.F03624 Eucgr.G01342 Eucgr.B03282 Eucgr.G02607 Eucgr.E01999 Eucgr.I02348 Eucgr.A00536 Eucgr.K01973 Eucgr.K03452 Eucgr.F00103 Eucgr.H02645 Eucgr.C00913 Eucgr.A02541 Eucgr.G01779 Eucgr.B02404
Eucgr.H04844 Eucgr.K02882 Eucgr.D01929 Eucgr.H02901 Eucgr.L02142 Eucgr.K00737 Eucgr.G03349 Eucgr.B03983 Eucgr.E02277 Eucgr.H04124 Eucgr.D02011 Eucgr.B01735 Eucgr.F03214 Eucgr.J03060 Eucgr.L00145 Eucgr.E03358 Eucgr.C01960 Eucgr.H04750 Eucgr.H04154 Eucgr.L03206 Eucgr.I01941 Eucgr.D01271 Eucgr.L00634 Eucgr.C03972 Eucgr.A00970
Eucgr.L01400 Eucgr.K03405 Eucgr.A02239 Eucgr.G01137 Eucgr.F00248 Eucgr.H00777 Eucgr.B02640 Eucgr.E03894 Eucgr.B02077 Eucgr.H03314 Eucgr.H01608 Eucgr.L00550 Eucgr.A01204 Eucgr.K02486 Eucgr.K00257 Eucgr.B03550 Eucgr.K01948 Eucgr.H00027 Eucgr.I01178 Eucgr.L01589 Eucgr.J00977 Eucgr.H00614 Eucgr.J02811 Eucgr.K03265 Eucgr.E04240
Eucgr.I02463 Eucgr.K02495 Eucgr.A01023 Eucgr.K03458 Eucgr.F01852 Eucgr.H03253 Eucgr.F00625 Eucgr.K03340 Eucgr.E04268 Eucgr.D02582 Eucgr.J00979 Eucgr.G03037 Eucgr.B03407 Eucgr.H01395 Eucgr.B00711 Eucgr.G00417 Eucgr.K02931 Eucgr.A02170 Eucgr.A02088 Eucgr.C03033 Eucgr.F02880 Eucgr.H03052 Eucgr.B02889 Eucgr.A01339 Eucgr.B00074
Eucgr.H02951 Eucgr.F03713 Eucgr.G01415 Eucgr.D01974 Eucgr.C02627 Eucgr.B01055 Eucgr.A01720 Eucgr.F03688 Eucgr.B03944 Eucgr.F02963 Eucgr.H00025 Eucgr.G00575 Eucgr.I00428 Eucgr.J00647 Eucgr.B02996 Eucgr.I01542 Eucgr.J00924 Eucgr.F02489 Eucgr.F02311 Eucgr.E04159 Eucgr.D00457 Eucgr.I01054 Eucgr.H04037 Eucgr.K01018 Eucgr.F00542
Eucgr.A01574 Eucgr.B01717 Eucgr.G02007 Eucgr.K03554 Eucgr.B02752 Eucgr.H00752 Eucgr.H03331 Eucgr.I02502 Eucgr.C01222 Eucgr.F00425 Eucgr.I01134 Eucgr.C02094 Eucgr.F02032 Eucgr.B03813 Eucgr.K00066 Eucgr.C00624 Eucgr.A02807 Eucgr.B03016 Eucgr.F03185 Eucgr.E00691 Eucgr.I01647 Eucgr.J03078 Eucgr.I01994 Eucgr.B02095 Eucgr.G00769
Eucgr.E00829 Eucgr.B02444 Eucgr.F01940 Eucgr.G02661 Eucgr.E02060 Eucgr.D02136 Eucgr.G02831 Eucgr.C00673 Eucgr.J00271 Eucgr.B03688 Eucgr.G01496 Eucgr.I01646 Eucgr.E02551 Eucgr.B02504 Eucgr.B01428 Eucgr.B03290 Eucgr.D02601 Eucgr.K02091 Eucgr.B03714 Eucgr.H02912 Eucgr.B03069 Eucgr.F00176 Eucgr.F04129 Eucgr.G02840 Eucgr.C02755
Eucgr.F04356 Eucgr.B03189 Eucgr.H04994 Eucgr.I00050 Eucgr.J00537 Eucgr.D02313 Eucgr.H00184 Eucgr.F01853 Eucgr.F01081 Eucgr.L01847 Eucgr.K03198 Eucgr.H04474 Eucgr.D01733 Eucgr.E04011 Eucgr.G00639 Eucgr.G01707 Eucgr.J01573 Eucgr.A02416 Eucgr.L00916 Eucgr.K00134 Eucgr.H00694 Eucgr.I00481 Eucgr.K02512 Eucgr.D01008 Eucgr.B01083
Eucgr.D01193 Eucgr.C02226 Eucgr.H00551 Eucgr.H00629 Eucgr.F02962 Eucgr.A00201 Eucgr.F01228 Eucgr.I01093 Eucgr.H04489 Eucgr.F03995 Eucgr.F03733 Eucgr.F03386 Eucgr.I01566 Eucgr.E02056 Eucgr.K03487 Eucgr.D01166 Eucgr.F00971 Eucgr.J01099 Eucgr.I00783 Eucgr.K01960 Eucgr.I02379 Eucgr.K03046 Eucgr.F02223 Eucgr.H00284 Eucgr.F03183
Eucgr.G02149 Eucgr.E00287 Eucgr.A02473 Eucgr.C02734 Eucgr.B03888 Eucgr.H02504 Eucgr.H02958 Eucgr.C04055 Eucgr.A00894 Eucgr.C02510 Eucgr.A00346 Eucgr.C01873 Eucgr.H03289 Eucgr.E03576 Eucgr.B02605 Eucgr.B00516 Eucgr.B02623 Eucgr.I00714 Eucgr.B00270 Eucgr.F03481 Eucgr.K00835 Eucgr.A02418 Eucgr.L02104 Eucgr.G01845 Eucgr.E00917
Eucgr.L01377 Eucgr.F00187 Eucgr.I00564 Eucgr.C01729 Eucgr.B01052 Eucgr.E01435 Eucgr.B00736 Eucgr.A01395 Eucgr.H03239 Eucgr.K00099 Eucgr.C02856 Eucgr.F03621 Eucgr.H04029 Eucgr.K03063 Eucgr.C00807 Eucgr.J03184 Eucgr.F00501 Eucgr.E01662 Eucgr.F00095 Eucgr.L00617 Eucgr.K02520 Eucgr.K03240 Eucgr.B00750 Eucgr.E00378 Eucgr.C00721
Eucgr.K02256 Eucgr.G00757 Eucgr.B00694 Eucgr.A01856 Eucgr.K01255 Eucgr.F03628 Eucgr.K02943 Eucgr.G02208 Eucgr.I01936 Eucgr.B00086 Eucgr.C00645 Eucgr.H01801 Eucgr.J03032 Eucgr.B00930 Eucgr.E02528 Eucgr.K02984 Eucgr.K03486 Eucgr.D00315 Eucgr.F03423 Eucgr.F01019 Eucgr.I01103 Eucgr.H01644 Eucgr.C01191 Eucgr.E00462 Eucgr.L03476
Eucgr.A00714 Eucgr.G00488 Eucgr.K00055 Eucgr.I00337 Eucgr.H02355 Eucgr.L00009 Eucgr.F02881 Eucgr.H00557 Eucgr.D01750 Eucgr.H04033 Eucgr.B02417 Eucgr.C03027 Eucgr.L01537 Eucgr.D02435 Eucgr.C03839 Eucgr.B00253 Eucgr.K00401 Eucgr.D01442 Eucgr.J02397 Eucgr.C00254 Eucgr.I01493 Eucgr.A00003 Eucgr.G02182 Eucgr.J02110 Eucgr.J00326
